Steroid biosynthesis - Mycobacterium shinjukuense
KEGG pathway mshj00100
Organism: Mycobacterium shinjukuense (Prokaryotes > Bacteria > Actinomycetota > Mycobacterium)
The steps and any description are KEGG's general ones. This genome's genes are matched to them by orthology.
Class: Metabolism > Lipid metabolism

Reactions
  Obtusifoliol => 4alpha-Methyl-5alpha-ergosta-8,14,24(28)-trien-3beta-ol. Obtusifoliol + 3 [Reduced NADPH---hemoprotein reductase] + 3 Oxygen <=> 4alpha-Methyl-5alpha-ergosta-8,14,24(28)-trien-3beta-ol + Formate + 3 [Oxidized NADPH---hemoprotein reductase] + 4 H2O (R05731, EC 1.14.14.154). Catalysed by sterol 14alpha-demethylase: cyp51 (MSHI_39930).
  Lanosterol => 4,4-Dimethyl-5alpha-cholesta-8,14,24-trien-3beta-ol. Lanosterol + 3 [Reduced NADPH---hemoprotein reductase] + 3 Oxygen <=> 4,4-Dimethyl-5alpha-cholesta-8,14,24-trien-3beta-ol + Formate + 3 [Oxidized NADPH---hemoprotein reductase] + 4 H2O (R05640, EC 1.14.14.154). Catalysed by sterol 14alpha-demethylase: cyp51.
  Lanosterol => 4,4-Dimethyl-5alpha-cholesta-8,14,24-trien-3beta-ol. Lanosterol + 6 Reduced ferredoxin + 6 H+ + 3 Oxygen <=> 4,4-Dimethyl-5alpha-cholesta-8,14,24-trien-3beta-ol + Formate + 6 Oxidized ferredoxin + 4 H2O (R12323, EC 1.14.15.36). Catalysed by sterol 14alpha-demethylase: cyp51.
